Organism: Marisediminitalea lipolytica. Proteins placed by automatic annotation (unreviewed entries).

Sub-pathway: (S)-tetrahydrodipicolinate from L-aspartate
Step 1 of 4: aspartate kinase (EC 2.7.2.4). Genes: BFC17_19435 (A0A1E8FCV0)
  L-aspartate + ATP = 4-phospho-L-aspartate + ADP [RHEA:23776]
Step 1 of 4: aspartate kinase (EC 2.7.2.4); homoserine dehydrogenase (EC 1.1.1.3). Genes: BFC17_05930 (A0A1E8F9V3)
  L-aspartate + ATP = 4-phospho-L-aspartate + ADP [RHEA:23776]
  L-homoserine + NAD(+) = L-aspartate 4-semialdehyde + NADH + H(+) [RHEA:15757]
  L-homoserine + NADP(+) = L-aspartate 4-semialdehyde + NADPH + H(+) [RHEA:15761]
Step 2 of 4: aspartate-semialdehyde dehydrogenase (EC 1.2.1.11). Genes: asd (BFC17_14350, A0A1E8FFL8)
  L-aspartate 4-semialdehyde + phosphate + NADP(+) = 4-phospho-L-aspartate + NADPH + H(+) [RHEA:24284]
Step 3 of 4: 4-hydroxy-tetrahydrodipicolinate synthase (EC 4.3.3.7). Genes: dapA (BFC17_17240, A0A1E8FH47)
  L-aspartate 4-semialdehyde + pyruvate = (2S,4S)-4-hydroxy-2,3,4,5-tetrahydrodipicolinate + H2O + H(+) [RHEA:34171]
Step 4 of 4: 4-hydroxy-tetrahydrodipicolinate reductase (EC 1.17.1.8). Genes: dapB (BFC17_18135, A0A1E8FEG4)
  (S)-2,3,4,5-tetrahydrodipicolinate + NAD(+) + H2O = (2S,4S)-4-hydroxy-2,3,4,5-tetrahydrodipicolinate + NADH + H(+) [RHEA:35323]
  (S)-2,3,4,5-tetrahydrodipicolinate + NADP(+) + H2O = (2S,4S)-4-hydroxy-2,3,4,5-tetrahydrodipicolinate + NADPH + H(+) [RHEA:35331]

Sub-pathway: LL-2,6-diaminopimelate from (S)-tetrahydrodipicolinate (succinylase route)
Step 1 of 3: 2,3,4,5-tetrahydropyridine-2,6-dicarboxylate N-succinyltransferase (EC 2.3.1.117). Genes: dapD (BFC17_22075, A0A1E8FEP1)
  (S)-2,3,4,5-tetrahydrodipicolinate + succinyl-CoA + H2O = (S)-2-succinylamino-6-oxoheptanedioate + CoA [RHEA:17325]
Step 3 of 3: succinyl-diaminopimelate desuccinylase (EC 3.5.1.18). Genes: dapE (BFC17_00155, A0A1E8FL28)
  N-succinyl-(2S,6S)-2,6-diaminopimelate + H2O = (2S,6S)-2,6-diaminopimelate + succinate [RHEA:22608]

Sub-pathway: DL-2,6-diaminopimelate from LL-2,6-diaminopimelate
Step 1 of 1: diaminopimelate epimerase (EC 5.1.1.7). Genes: dapF (BFC17_08860, A0A1E8FJW1)
  (2S,6S)-2,6-diaminopimelate = meso-2,6-diaminopimelate [RHEA:15393]

Sub-pathway: L-lysine from DL-2,6-diaminopimelate
Step 1 of 1: diaminopimelate decarboxylase (EC 4.1.1.20). Genes: lysA (BFC17_08855, A0A1E8FJU9)
  meso-2,6-diaminopimelate + H(+) = L-lysine + CO2 [RHEA:15101]

Pathway: L-lysine biosynthesis via DAP pathway (amino-acid biosynthesis) in Marisediminitalea lipolytica.
